AGORA2 Bifidobacterium thermacidophilum subsp thermacidophilum DSM 15837: genome-scale metabolic model of Bifidobacterium thermacidophilum subsp thermacidophilum DSM 15837 (version 2.01)
AGORA2 reconstructs the metabolism of human-associated microbes: drafts from KBase/ModelSEED refined with the DEMETER pipeline (Heinken et al. 2023, PMID 36658342).

The model has 1095 reactions, 999 metabolites and 525 genes. Metabolites by compartment: cytosol 849, extracellular space 150.

Subsystems (reactions, genes):
- Exchange/demand reaction: 163, 106
- Transport, extracellular: 151, 85
- Glycerophospholipid metabolism: 113, 13
- Fatty acid synthesis: 92, 3
- Nucleotide interconversion: 39, 24
- Cell wall biosynthesis: 37, 20
- Starch and sucrose metabolism: 24, 12
- Glycolysis/gluconeogenesis: 22, 17
- Valine, leucine, and isoleucine metabolism: 21, 10
- Folate metabolism: 21, 13
- Ubiquinone and other terpenoid-quinone biosynthesis: 19, 1
- Peptide metabolism: 18, 2
- Arginine and proline metabolism: 17, 18
- Pyruvate metabolism: 17, 13
- Methionine and cysteine metabolism: 16, 17
- Pentose phosphate pathway: 16, 13
- Glycine, serine, alanine, and threonine metabolism: 15, 16
- NAD metabolism: 15, 12
- Vitamin B12 metabolism: 14, 4
- Citric acid cycle: 14, 8
- Histidine metabolism: 13, 14
- Terpenoid backbone biosynthesis: 13, 7
- Lysine metabolism: 11, 8
- Purine synthesis: 11, 11
- Phenylalanine metabolism: 11, 11
- CoA synthesis: 10, 8
- Fructose and mannose metabolism: 10, 7
- Propanoate metabolism: 9, 10
- Tryptophan metabolism: 9, 5
- Pyrimidine synthesis: 9, 18
- Aminosugar metabolism: 8, 6
- Thiamine metabolism: 8, 9
- Alanine and aspartate metabolism: 8, 11
- Galactose metabolism: 8, 9
- Vitamin B6 metabolism: 7, 7
- Urea cycle: 7, 5
- Plant polysaccharide degradation: 7, 3
- Heme synthesis: 7, 2
- Tyrosine metabolism: 6, 11
- Glutamate metabolism: 6, 9
- Pentose and glucuronate interconversions: 6, 8
- Pyrimidine catabolism: 6, 6
- Reactions with no subsystem: 5, 8
- Glyoxylate and dicarboxylate metabolism: 5, 5
- Nucleotide salvage pathway: 4, 3
- Cholesterol metabolism: 4, 2
- Vitamin B2 metabolism: 4, 4
- Inositol phosphate metabolism: 4, 2
- Purine catabolism: 3, 5
- Beta-alanine metabolism: 3, 2
- Lipopolysaccharide biosynthesis: 3, 4
- Unassigned: 3, 3
- Biotin metabolism: 2, 4
- Nucleotide sugar metabolism: 2, 2
- tRNA Charging: 2, 1
- Sulfur metabolism: 2, 2
- Butanoate metabolism: 1, 1
- Aminobenzoate degradation: 1, 1
- Fatty acid oxidation: 1, 0
- Glutathione metabolism: 1, 2
- Benzoate degradation: 1, 1
- Ascorbate and aldarate metabolism: 1, 1
- Tetrahydrobiopterin metabolism: 1, 1
- Miscellaneous: 1, 2
- O-glycan degradation: 1, 2
- Oxidative phosphorylation: 1, 1
- Vitamin A metabolism: 1, 1
- Lipoate metabolism: 1, 1
- Selenoamino acid metabolism: 1, 1
- ROS detoxification: 1, 1
- Bile acid synthesis: 1, 1

Biomass reaction biomass434: 0.0030965 10-Formyltetrahydrofolate + 0.0030965 2-Demethylmenaquinone 8 + 0.0030965 5-Methyltetrahydrofolate + 0.0030965 acyl carrier protein + 0.025011 Peptidoglycan polymer (n subunits) + 0.0030965 Adenosylcobalamin + 0.42793 L-alanine + 0.0030965 S-Adenosyl-L-methionine + 0.2467 L-arginine + 0.20083 L-asparagine + 0.20083 L-aspartate + 40.1102 ATP + 0.0030965 calcium(2+) + 0.0030965 Chloride + 0.010648 cardiolipin (tetraoctadecanoyl, n-C18:0) + 0.010648 cardiolipin (14-methyl-hexadecanoyl, anteiso-C17) + 0.010648 cardiolipin (15-methyl-hexadecanoyl, iso-C17) + 0.0030965 Coenzyme A + 0.0030965 Co2+ + 0.084104 CTP + 0.0030965 Cu2+ + 0.076146 L-cysteine + 0.012693 dATP + 0.019345 dCTP + 0.019345 dGTP + DNA replication + 0.012693 dTTP + 0.0030965 Flavin adenine dinucleotide oxidized + 0.0030965 Fe2+ + 0.0030965 Fe3+ + 0.21909 L-glutamine + 0.21909 L-glutamate + 0.50987 Glycine + 0.001806 glycerol teichoic acid (n=45), linked, unsubstituted + 0.001806 glycerol teichoic acid (n=45), linked, D-ala substituted + 0.001806 glycerol teichoic acid (n=45), linked, glucose substituted + 0.0030965 Reduced glutathione + 0.13541 GTP + 35.5403 Water + 0.079264 L-histidine + 0.2418 L-isoleucine + 0.0030965 potassium + 0.37539 L-leucine + 0.28544 L-lysine + 0.1278 L-methionine + 0.0030965 magnesium + 0.0030965 Mn2+ + 0.0030965 Menaquinone 8 + 0.0030965 Nicotinamide adenine dinucleotide + 0.0030965 Nicotinamide adenine dinucleotide phosphate + 0.010648 phosphatidylethanolamine (dioctadecanoyl, n-C18:0) + 0.010648 Phosphatidylethanolamine (14-methyl-hexadecanoyl, anteiso-C17) + 0.010648 Phosphatidylethanolamine (15-methyl-hexadecanoyl, iso-C17) + 0.010648 Phosphatidylglycerol (dioctadecanoyl, n-C18:0) + 0.010648 Phosphatidylglycerol (14-methyl-hexadecanoyl, anteiso-C17) + 0.010648 Phosphatidylglycerol (15-methyl-hexadecanoyl, iso-C17) + 0.15452 L-phenylalanine + 0.0030965 Protoheme + 0.18435 L-proline + Protein biosynthesis + 0.0030965 Putrescine + 0.0030965 Pyridoxal 5-phosphate + 0.0030965 Ubiquinone-8 + 0.0030965 Riboflavin + RNA transcription + 0.17946 L-serine + 0.0030965 Siroheme + 0.0030965 sulfate + 0.0030965 Spermidine + 0.001885 minor teichoic acid (acetylgalactosamine glucose phosphate, n=30) + 0.0030965 5,6,7,8-Tetrahydrofolate + 0.0030965 Thiamine diphosphate + 0.21107 L-threonine + 0.047202 L-tryptophan + 0.12068 L-tyrosine + 0.025011 Undecaprenyl diphosphate + 0.090832 UTP + 0.35223 L-valine + 0.0030965 Zinc => 0.025011 Peptidoglycan polymer (n-1 subunits) + 40 ADP + 0.0030965 apoprotein + Produced biomass + 0.0030965 Cobinamide + 0.0030965 5,6-Dimethylbenzimidazole + 40 proton + 39.9969 hydrogenphosphate + 0.48459 Diphosphate